16S rRNA modification in Terriglobus roseus DSM 18391

Genome GCF_000265425.1 (Acidobacteriota); 10 of 16 orthologous groups present.

- RsmA, 16S rRNA A1518 and A1519 N6-dimethyltransferase RsmA/KsgA/DIM1 (COG0030; EC 2.1.1.182): TERRO_RS11235 (WP_014786118.1, 262 aa)
  adenosine(1518)/adenosine(1519) in 16S rRNA + 4 S-adenosyl-L-methionine = N(6)-dimethyladenosine(1518)/N(6)-dimethyladenosine(1519) in 16S rRNA + 4 S-adenosyl-L-homocysteine + 4 H(+)
- RsmB, 16S rRNA C967 or C1407 C5-methylase, RsmB/RsmF family (COG0144; EC 2.1.1.176): TERRO_RS03730 (WP_014784664.1, 496 aa)
  cytidine(967) in 16S rRNA + S-adenosyl-L-methionine = 5-methylcytidine(967) in 16S rRNA + S-adenosyl-L-homocysteine + H(+)
- RsmD, 16S rRNA G966 N2-methylase RsmD (COG0742; EC 2.1.1.171): TERRO_RS04300 (WP_014784776.1, 195 aa)
  guanosine(966) in 16S rRNA + S-adenosyl-L-methionine = N(2)-methylguanosine(966) in 16S rRNA + S-adenosyl-L-homocysteine + H(+)
- RsmE, 16S rRNA U1498 N3-methylase RsmE (COG1385; EC 2.1.1.193): TERRO_RS13195 (WP_014786189.1, 239 aa)
  uridine(1498) in 16S rRNA + S-adenosyl-L-methionine = N(3)-methyluridine(1498) in 16S rRNA + S-adenosyl-L-homocysteine + H(+)
- RsmG, 16S rRNA G527 N7-methylase RsmG (COG0357; EC 2.1.1.170): TERRO_RS21525 (WP_014787832.1, 204 aa)
  guanosine(527) in 16S rRNA + S-adenosyl-L-methionine = N(7)-methylguanosine(527) in 16S rRNA + S-adenosyl-L-homocysteine
- RmsH, 16S rRNA C1402 N4-methylase RsmH (COG0275; EC 2.1.1.199): TERRO_RS16975 (WP_014786928.1, 322 aa)
  cytidine(1402) in 16S rRNA + S-adenosyl-L-methionine = N(4)-methylcytidine(1402) in 16S rRNA + S-adenosyl-L-homocysteine + H(+)
- RsmI, 16S rRNA C1402 (ribose-2'-O) methylase RsmI (COG0313; EC 2.1.1.198): TERRO_RS04290 (WP_014784774.1, 291 aa)
  cytidine(1402) in 16S rRNA + S-adenosyl-L-methionine = 2'-O-methylcytidine(1402) in 16S rRNA + S-adenosyl-L-homocysteine + H(+)
- RimM, 16S rRNA maturation factor RimM (COG0806): TERRO_RS10260 (WP_014785929.1, 189 aa)
- RsuA, 16S rRNA U516 or 23S rRNA U2605 pseudouridylate synthase RsuA (COG1187; EC 5.4.99.19): TERRO_RS16435 (WP_245536129.1, 334 aa)
  uridine(516) in 16S rRNA = pseudouridine(516) in 16S rRNA
- YbeY, 16S rRNA maturation RNase YbeY (COG0319): TERRO_RS05025 (WP_014784917.1, 221 aa)
Not found in this genome: RsmC (COG2813), IMP4 (COG2136), Nop10 (COG2260), Tsr3 (COG2042), GAR1 (COG3277), RlmE (COG0293)
